A KEGG organism pathway
Organism: Melitaea cinxia (Glanville fritillary) (Eukaryotes > Animals > Insects > Lepidoptera)
Genes are placed on KEGG's reference pathway by orthology. The organism may not use every step.

Reaction sequence 1
1. Palmitoyl-CoA => 3-Dehydrosphinganine. Palmitoyl-CoA + L-Serine <=> 3-Dehydrosphinganine + CoA + CO2 (R01281, EC 2.3.1.50). Catalysed by serine palmitoyltransferase: Spt-I (123659523).
2. 3-Dehydrosphinganine => Sphinganine. Sphinganine + NADP+ <=> 3-Dehydrosphinganine + NADPH + H+ (R02978, EC 1.1.1.102). Catalysed by 3-dehydrosphinganine reductase: Kdsr (123658307).
3. Sphinganine => Dihydroceramide. Acyl-CoA + Sphinganine <=> CoA + Dihydroceramide (R06517, EC 2.3.1.291). Catalysed by sphingoid base N-palmitoyltransferase: 123663280, 123663540.
4. Dihydroceramide => N-Acylsphingosine. Dihydroceramide + 2 Ferrocytochrome b5 + Oxygen + 2 H+ <=> N-Acylsphingosine + 2 Ferricytochrome b5 + 2 H2O (R06519, EC 1.14.19.17). Catalysed by sphingolipid 4-desaturase/C4-monooxygenase: ifc (123668193).
5. N-Acylsphingosine => Sphingosine. N-Acylsphingosine + H2O <=> Fatty acid + Sphingosine (R01494, EC 3.5.1.23). Catalysed by alkaline ceramidase: bwa (123657550); neutral ceramidase: CDase (123655634), 123655810.

Further reactions
  Dihydroceramide => Sphinganine. Dihydroceramide + H2O <=> Fatty acid + Sphinganine (R06518, EC 3.5.1.23). Catalysed by neutral ceramidase: CDase, 123655810.
  Sphinganine 1-phosphate => Sphinganine. Sphinganine 1-phosphate + H2O <=> Sphinganine + Orthophosphate (R06520, EC 3.1.3.4). Catalysed by phospholipid phosphatase: 123661492, 123661622, 123661627, 123661747, 123661780, 123661879; sphingosine-1-phosphate phosphatase 1: 123655956.
  Phytoceramide => Phytosphingosine. Phytoceramide + H2O <=> Fatty acid + Phytosphingosine (R06528, EC 3.5.1.23). Catalysed by neutral ceramidase: CDase, 123655810.
  Ceramide 1-phosphate => N-Acylsphingosine. Ceramide 1-phosphate + H2O <=> N-Acylsphingosine + Orthophosphate (R06522, EC 3.1.3.4). Catalysed by phospholipid phosphatase: 123661492, 123661622, 123661627, 123661747, 123661780, 123661879; sphingosine-1-phosphate phosphatase 1: 123655956.
  N-Acylsphingosine => Ceramide phosphoethanolamine. CDP-ethanolamine + N-Acylsphingosine <=> CMP + Ceramide phosphoethanolamine (R01503, EC 2.7.8.48). Catalysed by ceramide phosphoethanolamine synthase: Cpes (123667545).
  Sphingomyelin => N-Acylsphingosine. Sphingomyelin + H2O <=> N-Acylsphingosine + Choline phosphate (R02541, EC 3.1.4.12). Catalysed by sphingomyelin phosphodiesterase: 123656673; sphingomyelin phosphodiesterase 2: nSMase (123670222); sphingomyelin phosphodiesterase 4: 123653508.
  N-Acylsphingosine => Ceramide phosphoethanolamine. Phosphatidylethanolamine + N-Acylsphingosine <=> Ceramide phosphoethanolamine + 1,2-Diacyl-sn-glycerol (R13541, EC 2.7.8.48). Catalysed by ceramide phosphoethanolamine synthase / phosphatidylethanolamine phospholipase C: SMSr (123654387).
  Sphingosine => N-Acylsphingosine. Acyl-CoA + Sphingosine <=> CoA + N-Acylsphingosine (R01496, EC 2.3.1.291). Catalysed by sphingoid base N-palmitoyltransferase: 123663280, 123663540.
  Sphingosine 1-phosphate => Sphingosine. Sphingosine 1-phosphate + H2O <=> Sphingosine + Orthophosphate (R06521, EC 3.1.3.4). Catalysed by phospholipid phosphatase: 123661492, 123661622, 123661627, 123661747, 123661780, 123661879; sphingosine-1-phosphate phosphatase 1: 123655956.

Name of this pathway: Sphingolipid metabolism - Melitaea cinxia (Glanville fritillary)
KEGG pathway mcix00600
Class: Metabolism > Lipid metabolism

Modules complete in this genome
  Sphingosine biosynthesis (M00099)
  Ceramide biosynthesis (M00094)
